Glyoxylate cycle in Agromyces protaetiae

Class: Carbohydrate metabolism. Proteins placed by automatic annotation (unreviewed entries).

Sub-pathway: (S)-malate from isocitrate
Step 2 of 2: malate synthase (EC 2.3.3.9). Genes: aceB (ET445_01145, A0A4P6F985)
  glyoxylate + acetyl-CoA + H2O = (S)-malate + CoA + H(+) [RHEA:18181]
